Pathway: Cationic antimicrobial peptide (CAMP) resistance - Nocardioides rotundus
KEGG pathway nro01503
Organism: Nocardioides rotundus (Prokaryotes > Bacteria > Actinomycetota > Nocardioides)
Derived from the reference map by orthology, which does not show that the pathway is active here.
Only part of this genome's gene assignments is listed here.
Class: Human Diseases > Drug resistance: antimicrobial

Genes
K8W59_00150: peptidylprolyl isomerase [K03767; EC 5.2.1.8]
